Pathway: Biosynthesis of various other secondary metabolites - Streptomyces gilvosporeus
KEGG pathway sgv00997
Organism: Streptomyces gilvosporeus (Prokaryotes > Bacteria > Actinomycetota > Streptomyces)
The steps and any description are KEGG's general ones. This genome's genes are matched to them by orthology.
Class: Metabolism > Biosynthesis of other secondary metabolites

Grixazone biosynthesis, aspartate 4-semialdehyde => grixazone B (module M00905, partly present)
(1) L-Aspartate 4-semialdehyde => 2-Amino-4,5-dihydroxy-6-oxo-7-(phosphooxy)heptanoate. 2-Amino-4,5-dihydroxy-6-oxo-7-(phosphooxy)heptanoate <=> Glycerone phosphate + L-Aspartate 4-semialdehyde (R10673, EC 4.1.2.56). Catalysed by 2-amino-4,5-dihydroxy-6-oxo-7-(phosphooxy)heptanoate synthase: B1H19_08405.
(2) 2-Amino-4,5-dihydroxy-6-oxo-7-(phosphooxy)heptanoate => 3-Amino-4-hydroxybenzoate. 2-Amino-4,5-dihydroxy-6-oxo-7-(phosphooxy)heptanoate <=> 3-Amino-4-hydroxybenzoate + Orthophosphate + 2 H2O (R10469, EC 4.1.99.20). Catalysed by 3-amino-4-hydroxybenzoic acid synthase: B1H19_08410.
(3) 3-Amino-4-hydroxybenzoate => Grixazone B. Reaction R10720. No gene is listed for this step.

Further reactions
L-Tyrosine => (2S)-3-(4-Hydroxyphenyl)-2-isocyanopropanoate. L-Tyrosine + D-Ribulose 5-phosphate <=> (2S)-3-(4-Hydroxyphenyl)-2-isocyanopropanoate + Hydroxyacetone + Formaldehyde + Orthophosphate + H2O (R12150, EC 4.1.99.24). Catalysed by L-tyrosine isonitrile synthase: B1H19_07080.
L-Lysine => N6-Hydroxy-L-lysine. L-Lysine + Oxygen + NADPH + H+ <=> N6-Hydroxy-L-lysine + NADP+ + H2O (R00448, EC 1.14.13.59). Catalysed by lysine N6-hydroxylase: B1H19_09125.
O-Phospho-L-serine => N-[(2S)-2-Amino-2-carboxyethyl]-L-glutamate. O-Phospho-L-serine + L-Glutamate <=> N-[(2S)-2-Amino-2-carboxyethyl]-L-glutamate + Orthophosphate (R11705, EC 2.5.1.140). Catalysed by N-(2-amino-2-carboxyethyl)-L-glutamate synthase: B1H19_08955, B1H19_19860.
